Path2Models BMID000000140771: Glyoxylate and dicarboxylate metabolism
Organism: Acinetobacter sp. (strain ADP1)
26 reactions and 54 genes.
The model assigns no subsystems; reactions are grouped by the KEGG pathway of their KEGG reaction, so a group may be only a fragment of its pathway. Arrows are two-way because the pipeline did not curate directions.

1. isocitrate hydro-lyase (cis-aconitate-forming) (MNXR30609_i), EC 4.2.1.3
   H2O + cis-aconitate(3-) ⇌ isocitrate(3-)  (intracellular)
   Genes: ACIAD_RS10950 [ACIAD2395] or acnD [ACIAD2755] or acnA [ACIAD3090]

2. isocitrate glyoxylate-lyase (succinate-forming) (MNXR31733_i), EC 4.1.3.1
   isocitrate(3-) ⇌ succinate(2-) + glyoxylate  (intracellular)
   Genes: ACIAD_RS04985 [ACIAD1084]

3. acetyl-CoA:glyoxylate C-acetyltransferase (thioester-hydrolysing, carboxymethyl-forming) (MNXR3388_i), EC 2.3.3.9, 4.1.3.2
   H2O + acetyl-CoA(4-) + glyoxylate ⇌ H(+) + CoA + (S)-malate  (intracellular)
   Genes: ACIAD_RS10675 [ACIAD2335] or MetaCyc_GJVV_2189_MONOMER

4. (S)-malate:NAD+ oxidoreductase (MNXR3464_i), EC 1.1.1.299, 1.1.1.37, 1.1.1.38
   H(+) + NADH(2-) + oxaloacetate ⇌ NAD(+) + (S)-malate  (intracellular)
   Genes: ACIAD_RS14285 [ACIAD3155] or MetaCyc_GJVV_2926_MONOMER

5. D-Glycerate:NAD+ 2-oxidoreductase (MNXR2769_i), EC 1.1.1.26, 1.1.1.29, 1.1.1.79, 1.1.1.81
   H(+) + NADH(2-) + 3-hydroxypyruvate ⇌ D-glycerate + NAD(+)  (intracellular)
   Genes: ACIAD_RS05980 [ACIAD1301] or ACIAD_RS14845 [ACIAD3278] or MetaCyc_GJVV_1229_MONOMER or MetaCyc_GJVV_3041_MONOMER

6. ATP:(R)-glycerate 3-phosphotransferase (MNXR2756_i), EC 2.7.1.31
   H(+) + 3-phospho-D-glycerate + ADP ⇌ D-glycerate + ATP  (intracellular)
   Genes: ACIAD_RS12860 [ACIAD2850] or MetaCyc_GJVV_2642_MONOMER

7. D-Glycerate:NADP+ 2-oxidoreductase (MNXR3016_i), EC 1.1.1.79, 1.1.1.81, 1.1.1.92
   H(+) + 3-hydroxypyruvate + NADPH ⇌ D-glycerate + NADP(+)  (intracellular)
   Genes: ACIAD_RS05980 [ACIAD1301] or ACIAD_RS14845 [ACIAD3278]

8. glycolate:NADP+ oxidoreductase (MNXR2760_i), EC 1.1.1.26, 1.1.1.79
   H(+) + NADPH + glyoxylate ⇌ glycolate + NADP(+)  (intracellular)
   Genes: ACIAD_RS05980 [ACIAD1301] or ACIAD_RS14845 [ACIAD3278]

9. 2-Phosphoglycolate phosphohydrolase (MNXR4193_i), EC 3.1.3.18
   H2O + 2-phosphonatoglycolate(3-) ⇌ glycolate + phosphate  (intracellular)
   Genes: ACIAD_RS00220 [ACIAD0043] or ACIAD_RS01390 [ACIAD0296] or ACIAD_RS02040 [ACIAD0443] or ACIAD_RS04045 [ACIAD0876] or MetaCyc_GJVV_45_MONOMER or MetaCyc_GJVV_285_MONOMER or MetaCyc_GJVV_418_MONOMER

10. Glycolate:NAD+ oxidoreductase (MNXR2759_i), EC 1.1.1.26, 1.1.1.29, 1.1.1.79
   H(+) + NADH(2-) + glyoxylate ⇌ glycolate + NAD(+)  (intracellular)
   Genes: ACIAD_RS05980 [ACIAD1301] or ACIAD_RS14845 [ACIAD3278]

11. Glycolate:oxygen 2-oxidoreductase (MNXR2764_i), EC 1.1.3.-, 1.1.3.15
   hydrogen peroxide + glyoxylate ⇌ glycolate + dioxygen  (intracellular)
   Genes: ACIAD_RS05980 [ACIAD1301] or ACIAD_RS14845 [ACIAD3278]

12. glycolate:acceptor 2-oxidoreductase (MNXR56637_i), EC 1.1.99.14
   AH2 + glyoxylate ⇌ glycolate + an oxidized electron acceptor  (intracellular)
   Genes: ACIAD_RS05980 [ACIAD1301] or ACIAD_RS14845 [ACIAD3278]

13. hydrogen-peroxide:hydrogen-peroxide oxidoreductase (MNXR1045_i), EC 1.11.1.21, 1.11.1.6
   2 H2O + dioxygen ⇌ 2 hydrogen peroxide  (intracellular)
   Genes: ACIAD_RS02075 [ACIAD0451] or MetaCyc_GJVV_425_MONOMER

14. D-Ribulose 1,5-bisphosphate oxygenase (MNXR13127_i), EC 4.1.1.-, 4.1.1.39
   2 H(+) + 3-phospho-D-glycerate + 2-phosphonatoglycolate(3-) ⇌ D-ribulose 1,5-bisphosphate(4-) + dioxygen  (intracellular)
   Genes: ACIAD_RS12175 [ACIAD2677]

15. glycine synthase (MNXR2758_i), EC 1.4.4.2, 1.8.1.4, 2.1.2.10
   glycine + (6S)-5,6,7,8-tetrahydrofolate + NAD(+) ⇌ NADH(2-) + CO(2) + NH4(+) + (6R)-5,10-methylenetetrahydrofolate  (intracellular)
   Genes: gcvH [ACIAD1876] or MetaCyc_GJVV_2665_MONOMER

16. 5,10-Methylenetetrahydrofolate:glycine hydroxymethyltransferase (MNXR2619_i), EC 2.1.2.1
   (6R)-5,10-methylenetetrahydrofolate + H2O + glycine ⇌ L-serine + (6S)-5,6,7,8-tetrahydrofolate  (intracellular)
   Genes: glyA [ACIAD2255] or MetaCyc_GJVV_2120_MONOMER

17. L-Serine:glyoxylate aminotransferase (MNXR5465_i), EC 2.6.1.45
   L-serine + glyoxylate ⇌ glycine + 3-hydroxypyruvate  (intracellular)
   Genes: glyA [ACIAD2255]

18. hydroxypyruvate aldose-ketose-isomerase (MNXR3014_i), EC 5.3.1.22
   3-hydroxypyruvate ⇌ 2-hydroxy-3-oxopropanoate  (intracellular)
   Genes: ACIAD_RS13905 [ACIAD3075] or MetaCyc_GJVV_2851_MONOMER

19. 10-Formyltetrahydrofolate amidohydrolase (MNXR2317_i), EC 3.5.1.10
   H2O + 10-formyltetrahydrofolate(2-) ⇌ H(+) + formate + (6S)-5,6,7,8-tetrahydrofolate  (intracellular)
   Genes: purU [ACIAD0505] or purU [ACIAD2554] or MetaCyc_GJVV_469_MONOMER or MetaCyc_GJVV_2378_MONOMER

20. L-Glutamate:ammonia ligase (ADP-forming) (MNXR32767_i), EC 6.3.1.2
   H(+) + L-glutamine zwitterion + ADP + phosphate ⇌ NH4(+) + ATP + L-glutamate  (intracellular)
   Genes: glnA [ACIAD2458] or glnT [ACIAD2528] or ACIAD_RS04800 [ACIAD1040] or ACIAD_RS09580 [ACIAD2088] or MetaCyc_GJVV_2303_MONOMER or MetaCyc_GJVV_2354_MONOMER

21. L-glutamate:ferredoxin oxidoreductase (transaminating) (MNXR35431_i), EC 1.4.7.1
   2 H(+) + 2 reduced ferredoxin + 2-oxoglutarate + L-glutamine zwitterion ⇌ 2 oxidized ferredoxin + 2 L-glutamate  (intracellular)
   Genes: MetaCyc_GJVV_1832_MONOMER

22. 4-hydroxy-2-oxoglutarate glyoxylate-lyase (pyruvate-forming) (MNXR1487_i), EC 4.1.1.3, 4.1.2.14, 4.1.3.16
   pyruvate + glyoxylate ⇌ 4-hydroxy-2-oxoglutarate(2-)  (intracellular)
   Genes: eda [ACIAD0543]

23. citrate hydro-lyase (cis-aconitate-forming) (MNXR443_i), EC 4.2.1.3, 4.2.1.4
   H2O + cis-aconitate(3-) ⇌ citrate  (intracellular)
   Genes: ACIAD_RS10950 [ACIAD2395] or acnD [ACIAD2755] or acnA [ACIAD3090] or MetaCyc_GJVV_2244_MONOMER or MetaCyc_GJVV_2559_MONOMER or MetaCyc_GJVV_2865_MONOMER

24. acetyl-CoA:oxaloacetate C-acetyltransferase (thioester-hydrolysing) (MNXR1298_i), EC 2.3.3.1, 2.3.3.3, 4.1.3.7
   H2O + acetyl-CoA(4-) + oxaloacetate ⇌ H(+) + CoA + citrate  (intracellular)
   Genes: gltA [ACIAD2886] or MetaCyc_GJVV_2672_MONOMER

25. Acetyl-CoA:acetyl-CoA C-acetyltransferase (MNXR341_i), EC 2.3.1.16, 2.3.1.9
   CoA + acetoacetyl-CoA(4-) ⇌ 2 acetyl-CoA(4-)  (intracellular)
   Genes: ACIAD_RS03195 [ACIAD0694] or ACIAD_RS07195 [ACIAD1569] or ACIAD_RS07400 [ACIAD1612] or ACIAD_RS07780 [ACIAD1689] or ACIAD_RS09100 [ACIAD1977] or ACIAD_RS11425 [ACIAD2516] or ACIAD_RS13495 [ACIAD2988]

26. (3R)-3-Hydroxybutanoyl-CoA hydro-lyase (MNXR154_i), EC 1.1.1.36, 4.2.1.55
   H2O + crotonoyl-CoA(4-) ⇌ (R)-3-hydroxybutanoyl-CoA(4-)  (intracellular)
   Genes: MetaCyc_GJVV_1522_MONOMER